Organism: Arabidopsis thaliana
Source: MapMan bin assignment (Mercator4 X4, Ensembl Plants 39)

Genes assigned to this bin (5):
AT3G16600, AT3G20010, AT1G11100, AT1G50410, EDA16

MapMan bin: Chromatin organisation > chromatin remodeling complexes > ATPase core components > Rad5/16-like group > Ris1 chromatin remodeling factor
Identifier: 12.4.1.5.3
Parent bin: Chromatin organisation > chromatin remodeling complexes > ATPase core components > Rad5/16-like group
